Pathway: Cytosolic DNA-sensing pathway - Strix uralensis (Ural owl)
KEGG pathway sura04623
Organism: Strix uralensis (Ural owl) (Eukaryotes > Animals > Birds > Strigiformes)
Derived from the reference map by orthology, which does not show that the pathway is active here.
Only part of this genome's gene assignments is listed here.
Class: Organismal Systems > Immune system

Interactions and regulation (reference wiring, genes placed by orthology)
  DNASE2B indirectly inhibits DNA.
  DNA indirectly activates RIGI.
  SAMHD1 indirectly inhibits DNA.
  ADAR indirectly inhibits DNA.
  NFKB1/RELA induces expression of IL6.
  CHUK/IKBKB phosphorylates NFKBIA.
  NFKBIA dissociates from NFKB1/RELA.

Genes
  DNASE2B (141946498): deoxyribonuclease II [K01158; EC 3.1.22.1]
  CASP3 (141942653): caspase 3 [K02187; EC 3.4.22.56]
  FADD (141950256): FAS-associated death domain protein [K02373]
  NFKB1 (141942819): nuclear factor NF-kappa-B p105 subunit [K02580]
  POLR2L (141950481): DNA-directed RNA polymerases I, II, and III subunit RPABC5 [K03007]
  POLR2K (141950490): DNA-directed RNA polymerases I, II, and III subunit RPABC4 [K03009]
  POLR2E (141935454): DNA-directed RNA polymerases I, II, and III subunit RPABC1 [K03013]
  POLR2F (141944519): DNA-directed RNA polymerases I, II, and III subunit RPABC2 [K03014]
  POLR2H (141947235): DNA-directed RNA polymerases I, II, and III subunit RPABC3 [K03016]
  POLR3A (141945844): DNA-directed RNA polymerase III subunit RPC1 [K03018; EC 2.7.7.6]
  POLR3K (141950671): DNA-directed RNA polymerase III subunit RPC11 [K03019]
  141949307: DNA-directed RNA polymerases I and III subunit RPAC2 [K03020]
  POLR3B (141944769): DNA-directed RNA polymerase III subunit RPC2 [K03021; EC 2.7.7.6]
  POLR3H (141944456): DNA-directed RNA polymerase III subunit RPC8 [K03022]
  POLR3GL (141936210): DNA-directed RNA polymerase III subunit RPC7 [K03024]
  POLR3F (141941375): DNA-directed RNA polymerase III subunit RPC6 [K03025]
  POLR1C (141941152): DNA-directed RNA polymerases I and III subunit RPAC1 [K03027]
  CASP7 (141946095): caspase 7 [K04397; EC 3.4.22.60]
  CHUK (141945692): inhibitor of nuclear factor kappa-B kinase subunit alpha [K04467; EC 2.7.11.10]
  141935666: interleukin 1 beta [K04519]
  NFKBIA (141943291): NF-kappa-B inhibitor alpha [K04734]
  RELA (141939008): transcription factor p65 [K04735]
  IL6 (141940980): interleukin 6 [K05405]
  TBK1 (141944236): TANK-binding kinase 1 [K05410; EC 2.7.11.10]
  IL18 (141935121): interleukin 18 [K05482]
  IKBKB (141935800): inhibitor of nuclear factor kappa-B kinase subunit beta [K07209; EC 2.7.11.10]
  MLKL (141948794): mixed lineage kinase domain-like [K08849; EC 2.7.11.1]
  RIGI (141937474): ATP-dependent RNA helicase DDX58 [K12646; EC 5.6.2.6]
  ADAR (141936246): double-stranded RNA-specific adenosine deaminase [K12968; EC 3.5.4.37]
  POLR3E (141950562): DNA-directed RNA polymerase III subunit RPC5 [K14721]
  G3BP1 (141949558): Ras GTPase-activating protein-binding protein 1 [K17265; EC 5.6.2.5, 5.6.2.3]
  SAMHD1 (141951613): deoxynucleoside triphosphate triphosphohydrolase SAMHD1 [K22544; EC 3.1.5.-]
